One subsystem of EMBL GEMs Fulvivirga imtechensis AK7, a genome-scale metabolic model of Fulvivirga imtechensis AK7: 130 reactions and 116 genes.
The model file names no subsystems; reactions are grouped by the subsystem or pathway that their identifiers have in BiGG, VMH, KEGG or MetaCyc, so a group may be only a fragment of its pathway.

1. 4-amino-4-deoxychorismate synthase, EC 2.6.1.85
   Chorismate + L-Glutamine → 4-amino-4-deoxychorismate + L-Glutamate  (cytosol)
   Genes: (WP_009580032.1 and WP_009582280.1) or (WP_009580664.1 and WP_009582280.1)

2. 4-aminobenzoate synthase, EC 4.1.3.38
   4-amino-4-deoxychorismate → 4-Aminobenzoate + H+ + Pyruvate  (cytosol)
   Genes: WP_009578066.1 or WP_009581278.1

3. Dihydropteroate synthase, EC 2.5.1.15
   4-Aminobenzoate + 6-hydroxymethyl-dihydropterin pyrophosphate → Dihydropteroate + Diphosphate  (cytosol)
   Genes: WP_009581921.1

4. Dihydrofolate synthase, EC 6.3.2.17
   ATP + Dihydropteroate + L-Glutamate → ADP + 7,8-Dihydrofolate + H+ + Phosphate  (cytosol)
   Genes: WP_009580785.1 or WP_009581921.1

5. Dihydrofolate reductase, EC 1.5.1.3
   7,8-Dihydrofolate + H+ + Nicotinamide adenine dinucleotide phosphate - reduced ⇌ Nicotinamide adenine dinucleotide phosphate + 5,6,7,8-Tetrahydrofolate  (cytosol)
   Genes: WP_009577775.1

6. 1-deoxy-D-xylulose 5-phosphate synthase, EC 2.2.1.7
   Glyceraldehyde 3-phosphate + H+ + Pyruvate → CO2 + 1-deoxy-D-xylulose 5-phosphate  (cytosol)
   Genes: WP_009580827.1

7. 1-deoxy-D-xylulose reductoisomerase, EC 1.1.1.267
   1-deoxy-D-xylulose 5-phosphate + H+ + Nicotinamide adenine dinucleotide phosphate - reduced → 2-C-methyl-D-erythritol 4-phosphate + Nicotinamide adenine dinucleotide phosphate  (cytosol)
   Genes: WP_009578789.1

8. 2-C-methyl-D-erythritol 4-phosphate cytidylyltransferase, EC 2.7.7.60
   2-C-methyl-D-erythritol 4-phosphate + CTP + H+ → 4-(cytidine 5'-diphospho)-2-C-methyl-D-erythritol + Diphosphate  (cytosol)
   Genes: WP_009578809.1

9. 4-(cytidine 5'-diphospho)-2-C-methyl-D-erythritol kinase, EC 2.7.1.148
   4-(cytidine 5'-diphospho)-2-C-methyl-D-erythritol + ATP → 2-phospho-4-(cytidine 5'-diphospho)-2-C-methyl-D-erythritol + ADP + H+  (cytosol)
   Genes: WP_009581075.1

10. 2-C-methyl-D-erythritol 2,4-cyclodiphosphate synthase, EC 4.6.1.12
   2-phospho-4-(cytidine 5'-diphospho)-2-C-methyl-D-erythritol → 2-C-methyl-D-erythritol 2,4-cyclodiphosphate + CMP  (cytosol)
   Genes: WP_009579206.1

11. Pyridoxine 5'-phosphate synthase
   1-deoxy-D-xylulose 5-phosphate + Nicotinamide adenine dinucleotide + O-Phospho-4-hydroxy-L-threonine → CO2 + H+ + 2 H2O + Nicotinamide adenine dinucleotide - reduced + Pyridoxine 5'-phosphate + Phosphate  (cytosol)
   Genes: WP_009583537.1 or (WP_009580035.1 and WP_009583537.1)

12. Pyridoxine 5'-phosphate oxidase, EC 1.4.3.5
   O2 + Pyridoxine 5'-phosphate → Hydrogen peroxide + Pyridoxal 5'-phosphate  (cytosol)
   Genes: WP_009579956.1 or WP_009581394.1

13. D-alanine transaminase
   D-Alanine + Pyridoxal 5'-phosphate → Pyridoxamine 5'-phosphate + Pyruvate  (cytosol)
   Genes: WP_040496594.1

14. Hypothetical enyme, EC 3.1.3.74
   H2O + Pyridoxamine 5'-phosphate → Phosphate + Pyridoxamine  (cytosol)

15. Pyridoxamine 5'-phosphate oxidase, EC 1.4.3.5
   H2O + O2 + Pyridoxamine 5'-phosphate → Hydrogen peroxide + Ammonium + Pyridoxal 5'-phosphate  (cytosol)
   Genes: WP_009579956.1 or WP_009581394.1

16. Alanine transaminase
   L-Alanine + Pyridoxal 5'-phosphate → Pyridoxamine 5'-phosphate + Pyruvate  (cytosol)
   Genes: WP_040496594.1

17. Thiazole phosphate synthesis
   ATP + L-Cysteine + 1-deoxy-D-xylulose 5-phosphate + L-Tyrosine → 4-Methyl-5-(2-phosphoethyl)-thiazole + L-Alanine + AMP + CO2 + H+ + H2O + Diphosphate + 4-Hydroxy-benzyl alcohol  (cytosol)
   Genes: WP_009582595.1

18. Thiamine-phosphate diphosphorylase, EC 2.5.1.3
   2-Methyl-4-amino-5-hydroxymethylpyrimidine diphosphate + 4-Methyl-5-(2-phosphoethyl)-thiazole + H+ → Diphosphate + Thiamin monophosphate  (cytosol)
   Genes: WP_009583614.1

19. Thiamine-phosphate kinase, EC 2.7.4.16
   ATP + Thiamin monophosphate → ADP + Thiamine diphosphate  (cytosol)
   Genes: WP_009582128.1

20. 2-oxoglutarate decarboxylase, EC 4.1.1.71
   2-Oxoglutarate + H+ + Thiamine diphosphate → CO2 + Succinate semialdehyde-thiamin diphosphate anion  (cytosol)

21. 2-succinyl-6-hydroxy-2,4-cyclohexadiene 1-carboxylate synthase
   Isochorismate + Succinate semialdehyde-thiamin diphosphate anion → 2-Succinyl-6-hydroxy-2,4-cyclohexadiene-1-carboxylate + Pyruvate + Thiamine diphosphate  (cytosol)
   Genes: WP_040495422.1

22. O-succinylbenzoate-CoA synthase, EC 4.2.1.113
   2-Succinyl-6-hydroxy-2,4-cyclohexadiene-1-carboxylate → H2O + O-Succinylbenzoate  (cytosol)
   Genes: WP_009578994.1

23. O-succinylbenzoate-CoA ligase, EC 6.2.1.26
   ATP + Coenzyme A + O-Succinylbenzoate → AMP + Diphosphate + O-Succinylbenzoyl-CoA  (cytosol)
   Genes: WP_009578130.1 or WP_009580896.1

24. Naphthoate synthase, EC 4.1.3.36
   O-Succinylbenzoyl-CoA → Coenzyme A + 1,4-Dihydroxy-2-naphthoate  (cytosol)
   Genes: WP_009581983.1

25. 1,4-dihydroxy-2-naphthoate octaprenyltransferase
   1,4-Dihydroxy-2-naphthoate + All-trans-Octaprenyl diphosphate → 2-Demethylmenaquinone 8 + CO2 + H+ + Diphosphate  (cytosol)
   Genes: WP_009583190.1

26. S-adenosylmethione:2-demethylmenaquinone methyltransferase
   2-Demethylmenaquinone 8 + S-Adenosyl-L-methionine → S-Adenosyl-L-homocysteine + H+ + Menaquinone 8  (cytosol)
   Genes: WP_009577944.1

27. L-aspartate oxidase
   L-Aspartate + Menaquinone 8 → H+ + Iminoaspartate + Menaquinol 8  (cytosol)
   Genes: WP_009582156.1

28. Quinolinate synthase, EC 2.5.1.72
   Dihydroxyacetone phosphate + Iminoaspartate → 2 H2O + Phosphate + Quinolinate  (cytosol)
   Genes: WP_009582155.1

29. Nicotinate-nucleotide diphosphorylase (carboxylating), EC 2.4.2.19
   2 H+ + 5-Phospho-alpha-D-ribose 1-diphosphate + Quinolinate → CO2 + Nicotinate D-ribonucleotide + Diphosphate  (cytosol)
   Genes: WP_009581675.1

30. 1,4-dihydroxy-2-naphthoate octaprenyltransferase, EC 2.5.1.74
   1,4-Dihydroxy-2-naphthoate + H+ + All-trans-Octaprenyl diphosphate → 2-Demethylmenaquinol 8 + CO2 + Diphosphate  (cytosol)
   Genes: WP_009583190.1

31. S-adenosylmethione:2-demthylmenaquinole methyltransferase (menaquinone 8), EC 2.1.1.163
   2-Demethylmenaquinol 8 + S-Adenosyl-L-methionine → S-Adenosyl-L-homocysteine + H+ + Menaquinol 8  (cytosol)
   Genes: WP_009577944.1 or WP_009581146.1 or WP_009581761.1

32. Thiazole phosphate synthesis
   ATP + Dehydroglycine + 1-deoxy-D-xylulose 5-phosphate + H+ + IscS with bound sulfur + Nicotinamide adenine dinucleotide phosphate - reduced → 4-Methyl-5-(2-phosphoethyl)-thiazole + AMP + CO2 + 2 H2O + IscS sulfur acceptor protein + Nicotinamide adenine dinucleotide phosphate + Diphosphate  (cytosol)

33. ISC Cysteine desulfuration
   L-Cysteine + IscS sulfur acceptor protein → L-Alanine + IscS with bound sulfur  (cytosol)
   Genes: WP_009579681.1 or WP_009583284.1

34. Gamma-glutamylcysteine synthetase, EC 6.3.2.2
   ATP + L-Cysteine + L-Glutamate → ADP + Gamma-L-Glutamyl-L-cysteine + H+ + Phosphate  (cytosol)

35. Glutathione synthetase, EC 6.3.2.3
   ATP + Gamma-L-Glutamyl-L-cysteine + Glycine → ADP + Reduced glutathione + H+ + Phosphate  (cytosol)
   Genes: WP_009577443.1

36. Glutathione oxidoreductase, EC 1.8.1.7
   Oxidized glutathione + H+ + Nicotinamide adenine dinucleotide phosphate - reduced ⇌ 2 Reduced glutathione + Nicotinamide adenine dinucleotide phosphate  (cytosol)

37. Glutamyl-tRNA synthetase, EC 6.1.1.24
   ATP + L-Glutamate + TRNA (Glu) → AMP + L-Glutamyl-tRNA(Glu) + Diphosphate  (cytosol)
   Genes: WP_009581665.1

38. Glutamyl-tRNA reductase, EC 1.2.1.70
   L-Glutamyl-tRNA(Glu) + H+ + Nicotinamide adenine dinucleotide phosphate - reduced → L-Glutamate 1-semialdehyde + Nicotinamide adenine dinucleotide phosphate + TRNA (Glu)  (cytosol)
   Genes: WP_009582598.1

39. Glutamate-1-semialdehyde aminotransferase, EC 5.4.3.8
   L-Glutamate 1-semialdehyde ⇌ 5-Amino-4-oxopentanoate  (cytosol)
   Genes: WP_009580945.1 or WP_009581597.1

40. Porphobilinogen synthase, EC 4.2.1.24
   2 5-Amino-4-oxopentanoate → H+ + 2 H2O + Porphobilinogen  (cytosol)
   Genes: WP_009579186.1

41. Hydroxymethylbilane synthase, EC 4.3.1.8
   H2O + 4 Porphobilinogen → Hydroxymethylbilane + 4 Ammonium  (cytosol)
   Genes: WP_009581370.1

42. Uroporphyrinogen-III synthase, EC 4.2.1.75
   Hydroxymethylbilane → H2O + Uroporphyrinogen III  (cytosol)
   Genes: WP_009582556.1 or WP_040497105.1

43. Uroporphyrinogen methyltransferase, EC 2.1.1.107
   2 S-Adenosyl-L-methionine + Uroporphyrinogen III → 2 S-Adenosyl-L-homocysteine + Dihydrosirohydrochlorin + H+  (cytosol)
   Genes: WP_009582556.1

44. Sirohydrochlorin dehydrogenase (NAD), EC 1.3.1.76
   Dihydrosirohydrochlorin + Nicotinamide adenine dinucleotide → H+ + Nicotinamide adenine dinucleotide - reduced + Sirohydrochlorin  (cytosol)
   Genes: WP_009582556.1

45. Sirohydrochlorin ferrochelatase, EC 4.99.1.4
   Fe2+ + Sirohydrochlorin → 3 H+ + Siroheme  (cytosol)
   Genes: WP_009582556.1

46. Uroporphyrinogen decarboxylase (uroporphyrinogen III), EC 4.1.1.37
   4 H+ + Uroporphyrinogen III → 4 CO2 + Coproporphyrinogen III  (cytosol)
   Genes: WP_009578391.1

47. Coproporphyrinogen oxidase (O2 required), EC 1.3.3.3
   Coproporphyrinogen III + 2 H+ + O2 → 2 CO2 + 2 H2O + Protoporphyrinogen IX  (cytosol)
   Genes: WP_009580708.1 or WP_040497104.1

48. Protoporphyrinogen oxidase (aerobic), EC 1.3.3.4
   1.5 O2 + Protoporphyrinogen IX → 3 H2O + Protoporphyrin  (cytosol)
   Genes: WP_009580089.1 or WP_009583430.1

49. Ferrochelatase, EC 4.99.1.1
   Fe2+ + Protoporphyrin → 2 H+ + Protoheme  (cytosol)
   Genes: WP_009583282.1

50. Heme O synthase, EC 2.5.1.-
   Farnesyl diphosphate + H2O + Protoheme → Heme O + Diphosphate  (cytosol)
   Genes: WP_009580636.1

51. Oxygen Independent coproporphyrinogen-III oxidase, EC 1.3.99.22
   2 S-Adenosyl-L-methionine + Coproporphyrinogen III → 2 CO2 + 2 5'-Deoxyadenosine + 2 L-Methionine + Protoporphyrinogen IX  (cytosol)
   Genes: WP_009579442.1

52. 5'-deoxyadenosine nuclosidase
   5'-Deoxyadenosine + H2O → 5'-deoxyribose + Adenine  (cytosol)

53. O-Phospho-4-hydroxy-L-threonine:2-oxoglutarate aminotransferase, EC 2.6.1.52
   L-Glutamate + 2-Oxo-3-hydroxy-4-phosphobutanoate ⇌ 2-Oxoglutarate + O-Phospho-4-hydroxy-L-threonine  (cytosol)
   Genes: WP_009579961.1

54. 4-Hydroxy-L-threonine synthase, EC 4.2.3.1
   H2O + O-Phospho-4-hydroxy-L-threonine → 4-Hydroxy-L-threonine + Phosphate  (cytosol)
   Genes: WP_009581222.1

55. 4-Hydroxy-L-threonine kinase, EC 2.7.1
   4-Hydroxy-L-threonine + ATP → ADP + H+ + O-Phospho-4-hydroxy-L-threonine  (cytosol)

56. 4-amino-2-methyl-5-phosphomethylpyrimidine synthetase
   5-amino-1-(5-phospho-D-ribosyl)imidazole + H2O → 4-Amino-2-methyl-5-phosphomethylpyrimidine + 2 Formate + 4 H+  (cytosol)
   Genes: WP_009583617.1

57. Phosphomethylpyrimidine kinase, EC 2.7.4.7
   4-Amino-2-methyl-5-phosphomethylpyrimidine + ATP → 2-Methyl-4-amino-5-hydroxymethylpyrimidine diphosphate + ADP  (cytosol)
   Genes: WP_009583615.1

58. 4-amino-2-methyl-5-phosphomethylpyrimidine synthetase
   5-amino-1-(5-phospho-D-ribosyl)imidazole + H2O + Nicotinamide adenine dinucleotide → 4-Amino-2-methyl-5-phosphomethylpyrimidine + 2 Formate + 3 H+ + Nicotinamide adenine dinucleotide - reduced  (cytosol)
   Genes: WP_009583617.1

59. Aspartate 1-decarboxylase, EC 4.1.1.15
   L-Aspartate + H+ → Beta-Alanine + CO2  (cytosol)
   Genes: WP_009577569.1 or WP_009581646.1 or WP_009582804.1

60. Pantothenate synthase, EC 6.3.2.1
   Beta-Alanine + ATP + (R)-Pantoate → AMP + H+ + (R)-Pantothenate + Diphosphate  (cytosol)
   Genes: WP_009581647.1

61. Pantothenate kinase, EC 2.7.1.33
   ATP + (R)-Pantothenate → D-4'-Phosphopantothenate + ADP + H+  (cytosol)
   Genes: WP_009577688.1 or WP_009579161.1 or WP_009580559.1

62. Phosphopantothenate-cysteine ligase, EC 6.3.2.5
   D-4'-Phosphopantothenate + CTP + L-Cysteine → N-((R)-4-Phosphopantothenoyl)-L-cysteine + CMP + H+ + Diphosphate  (cytosol)
   Genes: WP_009581433.1

63. Phosphopantothenoylcysteine decarboxylase, EC 4.1.1.36
   N-((R)-4-Phosphopantothenoyl)-L-cysteine + H+ → CO2 + Pantetheine 4'-phosphate  (cytosol)
   Genes: WP_009581433.1

64. Pantetheine-phosphate adenylyltransferase, EC 2.7.7.3
   ATP + H+ + Pantetheine 4'-phosphate → Dephospho-CoA + Diphosphate  (cytosol)
   Genes: WP_009579593.1

65. Dephospho-CoA kinase, EC 2.7.1.24
   ATP + Dephospho-CoA → ADP + Coenzyme A + H+  (cytosol)
   Genes: WP_009580836.1

66. L-aspartate oxidase
   L-Aspartate + Ubiquinone-8 → H+ + Iminoaspartate + Ubiquinol-8  (cytosol)
   Genes: WP_009582156.1

67. L-aspartate oxidase, EC 1.5.99
   L-Aspartate + Fumarate → H+ + Iminoaspartate + Succinate  (cytosol)
   Genes: WP_009582156.1

68. L-aspartate oxidase, EC 1.4.3.16
   L-Aspartate + O2 → H+ + Hydrogen peroxide + Iminoaspartate  (cytosol)
   Genes: WP_009582156.1

69. Biotin synthase (ala-L producing)
   L-Cysteine + Dethiobiotin → L-Alanine + Biotin + 2 H+  (cytosol)
   Genes: WP_009583686.1

70. Biotin synthase, EC 2.8.1.6
   Dethiobiotin + 2 Sulfur ⇌ Biotin + Hydrogen sulfide  (cytosol)

71. Biotin synthase, EC 2.8.1.6
   S-Adenosyl-L-methionine + Dethiobiotin + Sulfur → Biotin + 5'-Deoxyadenosine + H+ + L-Methionine  (cytosol)
   Genes: WP_009583686.1

72. 3,4-Dihydroxy-2-butanone-4-phosphate synthase, EC 4.1.99.12
   D-Ribulose 5-phosphate → 3,4-dihydroxy-2-butanone 4-phosphate + Formate + H+  (cytosol)
   Genes: WP_009582782.1

73. Riboflavin synthase, EC 2.5.1.78
   4-(1-D-Ribitylamino)-5-aminouracil + 3,4-dihydroxy-2-butanone 4-phosphate → 6,7-Dimethyl-8-(1-D-ribityl)lumazine + 2 H2O + Phosphate  (cytosol)
   Genes: WP_009580704.1 or WP_009581851.1 or (WP_009580704.1 and WP_009581851.1)

74. Riboflavin synthase, EC 2.5.1.9
   2 6,7-Dimethyl-8-(1-D-ribityl)lumazine → 4-(1-D-Ribitylamino)-5-aminouracil + Riboflavin  (cytosol)
   Genes: WP_009581851.1 or (WP_009580704.1 and WP_009581851.1)

75. Flavin reductase, EC 1.5.1.41
   H+ + Nicotinamide adenine dinucleotide phosphate - reduced + Riboflavin → Nicotinamide adenine dinucleotide phosphate + Reduced riboflavin  (cytosol)
   Genes: WP_009582160.1

76. Flavin reductase (NAD), EC 1.5.1.41
   H+ + Nicotinamide adenine dinucleotide - reduced + Riboflavin → Nicotinamide adenine dinucleotide + Reduced riboflavin  (cytosol)
   Genes: WP_009582160.1

77. Riboflavin kinase, EC 2.7.1.26
   ATP + Riboflavin → ADP + FMN + H+  (cytosol)
   Genes: WP_009583728.1 or WP_083867418.1

78. FMN adenylyltransferase, EC 2.7.7.2
   ATP + FMN + H+ → Flavin adenine dinucleotide oxidized + Diphosphate  (cytosol)
   Genes: WP_009583728.1

79. FMN reductase, EC 1.5.1.42
   FMN + H+ + Nicotinamide adenine dinucleotide - reduced → Reduced FMN + Nicotinamide adenine dinucleotide  (cytosol)
   Genes: WP_009577801.1

80. 1-hydroxy-2-methyl-2-(E)-butenyl 4-diphosphate reductase (dmpp), EC 1.17.1.2
   H+ + 1-hydroxy-2-methyl-2-(E)-butenyl 4-diphosphate + Nicotinamide adenine dinucleotide - reduced → Dimethylallyl diphosphate + H2O + Nicotinamide adenine dinucleotide  (cytosol)
   Genes: WP_083867524.1

81. Dimethylallyltranstransferase, EC 2.5.1.1
   Dimethylallyl diphosphate + Isopentenyl diphosphate → Geranyl diphosphate + Diphosphate  (cytosol)
   Genes: WP_009577725.1 or WP_009582040.1

82. Geranyltranstransferase, EC 2.5.1.10
   Geranyl diphosphate + Isopentenyl diphosphate → Farnesyl diphosphate + Diphosphate  (cytosol)
   Genes: WP_009577725.1 or WP_009582040.1

83. Octaprenyl pyrophosphate synthase, EC 2.5.1.90
   Farnesyl diphosphate + 5 Isopentenyl diphosphate → All-trans-Octaprenyl diphosphate + 5 Diphosphate  (cytosol)
   Genes: WP_009582040.1

84. Undecaprenyl diphosphate synthase, EC 2.5.1, 2.5.1.31, 2.5.1.
   Farnesyl diphosphate + 8 Isopentenyl diphosphate → 8 Diphosphate + Undecaprenyl diphosphate  (cytosol)
   Genes: WP_085950829.1

85. Isopentenyl-diphosphate D-isomerase, EC 5.3.3.2
   Isopentenyl diphosphate ⇌ Dimethylallyl diphosphate  (cytosol)
   Genes: WP_009581002.1

86. Erythrose 4-phosphate dehydrogenase, EC 1.2.1.72
   D-Erythrose 4-phosphate + H2O + Nicotinamide adenine dinucleotide ⇌ 4-Phospho-D-erythronate + 2 H+ + Nicotinamide adenine dinucleotide - reduced  (cytosol)
   Genes: WP_009582333.1

87. Erythronate 4-phosphate (4per) dehydrogenase, EC 1.1.1.290
   4-Phospho-D-erythronate + Nicotinamide adenine dinucleotide ⇌ H+ + Nicotinamide adenine dinucleotide - reduced + 2-Oxo-3-hydroxy-4-phosphobutanoate  (cytosol)
   Genes: WP_009583540.1

88. GDP diphosphokinase, EC 2.7.6.5
   ATP + GDP → AMP + H+ + Guanosine 3',5'-bis(diphosphate)  (cytosol)
   Genes: WP_009583086.1

89. Guanosine-3',5'-bis(diphosphate) 3'-diphosphatase, EC 3.1.7.2
   H2O + Guanosine 3',5'-bis(diphosphate) → GDP + Diphosphate  (cytosol)
   Genes: WP_009583076.1 or WP_009583288.1

90. Glutathione hydralase (periplasmic), EC 3.4.19, 3.4.19.13
   Reduced glutathione + H2O → Cys-Gly + L-Glutamate  (periplasm)
   Genes: WP_009579422.1

91. GTP cyclohydrolase I, EC 3.5.4.16
   GTP + H2O → 2-Amino-4-hydroxy-6-(erythro-1,2,3-trihydroxypropyl)dihydropteridine triphosphate + Formate + H+  (cytosol)
   Genes: WP_009583226.1

92. Dihydroneopterin triphosphate pyrophosphatase, EC 3.6.1.67
   2-Amino-4-hydroxy-6-(erythro-1,2,3-trihydroxypropyl)dihydropteridine triphosphate + H2O → Dihydroneopterin monophosphate + H+ + Diphosphate  (cytosol)
   Genes: WP_009579041.1 or WP_009579300.1 or WP_009579590.1 or WP_083867503.1

93. Dihydroneopterin monophosphate dephosphorylase, EC 3.6.1.-
   Dihydroneopterin monophosphate + H2O → Dihydroneopterin + Phosphate  (cytosol)
   Genes: WP_009579041.1 or WP_083867503.1

94. Dihydroneopterin aldolase reversible, EC 4.1.2.25
   Dihydroneopterin ⇌ 6-hydroxymethyl dihydropterin + Glycolaldehyde  (cytosol)
   Genes: WP_009582220.1

95. 6-hydroxymethyl-dihydropterin pyrophosphokinase, EC 2.7.6.3
   6-hydroxymethyl dihydropterin + ATP → 6-hydroxymethyl-dihydropterin pyrophosphate + AMP + H+  (cytosol)
   Genes: WP_009583688.1

96. GTP cyclohydrolase II (25drapp), EC 3.5.4.25
   GTP + 3 H2O → 2,5-Diamino-6-(ribosylamino)-4-(3H)-pyrimidinone 5'-phosphate + Formate + 2 H+ + Diphosphate  (cytosol)
   Genes: WP_009582782.1

97. Diaminohydroxyphosphoribosylaminopryrimidine deaminase (25drapp), EC 3.5.4.26
   2,5-Diamino-6-(ribosylamino)-4-(3H)-pyrimidinone 5'-phosphate + H+ + H2O → 5-Amino-6-(5'-phosphoribosylamino)uracil + Ammonium  (cytosol)
   Genes: WP_009580088.1

98. 5-amino-6-(5-phosphoribosylamino)uracil reductase, EC 1.1.1.193
   5-Amino-6-(5'-phosphoribosylamino)uracil + H+ + Nicotinamide adenine dinucleotide phosphate - reduced → 5-Amino-6-(5'-phosphoribitylamino)uracil + Nicotinamide adenine dinucleotide phosphate  (cytosol)
   Genes: WP_009580088.1 or (WP_009580704.1 and WP_009581851.1)

99. Pyrimidine phosphatase, EC 3.1.3.-
   5-Amino-6-(5'-phosphoribitylamino)uracil + H2O → 4-(1-D-Ribitylamino)-5-aminouracil + Phosphate  (cytosol)
   Genes: WP_009580704.1 and WP_009581851.1

100. GTP diphosphokinase, EC 2.7.6.5
   ATP + GTP → AMP + Guanosine 3'-diphosphate 5'-triphosphate + H+  (cytosol)
   Genes: WP_009583086.1

101. Guanosine 3'-diphosphate 5'-triphosphate 3'-diphosphatase, EC 3.1.7.2
   Guanosine 3'-diphosphate 5'-triphosphate + H2O → GTP + Diphosphate  (cytosol)
   Genes: WP_009583288.1

102. Hydroxymethylpyrimidine kinase (ATP), EC 2.7.1.49
   4-Amino-5-hydroxymethyl-2-methylpyrimidine + ATP → 4-Amino-2-methyl-5-phosphomethylpyrimidine + ADP + H+  (cytosol)
   Genes: WP_009583615.1

103. Isochorismate synthase, EC 5.4.4.2
   Chorismate ⇌ Isochorismate  (cytosol)
   Genes: WP_009578126.1

104. Isochorismatase, EC 3.3.2.1
   H2O + Isochorismate → 2,3-Dihydro-2,3-dihydroxybenzoate + Pyruvate  (cytosol)

105. 2,3-dihydro-2,3-dihydroxybenzoate dehydrogenase, EC 1.3.1.28
   2,3-Dihydro-2,3-dihydroxybenzoate + Nicotinamide adenine dinucleotide ⇌ 2,3-Dihydroxybenzoate + H+ + Nicotinamide adenine dinucleotide - reduced  (cytosol)
   Genes: WP_009577605.1

106. 2,3-dihydroxybenzoate adenylate synthase, EC 2.7.7.58
   2,3-Dihydroxybenzoate + ATP + H+ → (2,3-Dihydroxybenzoyl)adenylate + Diphosphate  (cytosol)

107. Enterochelin synthase
   3 (2,3-Dihydroxybenzoyl)adenylate + 3 L-seryl-AMP → 6 AMP + Enterochelin + 6 H+  (cytosol)

108. 1-hydroxy-2-methyl-2-(E)-butenyl 4-diphosphate reductase (ipdp), EC 1.17.1.2
   H+ + 1-hydroxy-2-methyl-2-(E)-butenyl 4-diphosphate + Nicotinamide adenine dinucleotide - reduced → H2O + Isopentenyl diphosphate + Nicotinamide adenine dinucleotide  (cytosol)
   Genes: WP_083867524.1

109. Lipoyl(octanoyl) transferase
   H+ + Octanoyl-ACP (n-C8:0ACP) → Acyl carrier protein + Octanoate (protein bound)  (cytosol)
   Genes: WP_009577729.1

110. Lipoate synthase
   [4Fe-4S] iron-sulfur cluster + 2 S-Adenosyl-L-methionine + H+ + Nicotinamide adenine dinucleotide + Octanoate (protein bound) → [2Fe-2S] iron-sulfur cluster + 2 5'-Deoxyadenosine + 2 Fe2+ + Lipoate (protein bound) + 2 L-Methionine + Nicotinamide adenine dinucleotide - reduced  (cytosol)
   Genes: WP_009579215.1

111. Biotin synthase
   [2Fe-2S] iron-sulfur cluster + S-Adenosyl-L-methionine + Dethiobiotin → [2Fe-1S] desulfurated iron-sulfur cluster + Biotin + 5'-Deoxyadenosine + H+ + L-Methionine  (cytosol)
   Genes: WP_009583686.1

112. SUF [2Fe-2S] regeneration
   [2Fe-1S] desulfurated iron-sulfur cluster + ATP + H2O + SufBCD scaffold complex + SufSE with bound sulfur → ADP + 5 H+ + Phosphate + SufBCD with bound [2Fe-2S] cluster + SufSE sulfur acceptor complex  (cytosol)
   Genes: WP_009582767.1 and WP_009582768.1 and WP_009582769.1 and WP_009582772.1 and WP_040497392.1

113. SUF [2Fe-2S] Synthesis II
   ATP + Flavin adenine dinucleotide reduced + 2 Fe2+ + H2O + SufBCD with bound [2Fe-2S] cluster + 2 SufSE with bound sulfur → ADP + Flavin adenine dinucleotide oxidized + 7 H+ + Phosphate + SufBCD with two bound [2Fe-2S] clusters + 2 SufSE sulfur acceptor complex  (cytosol)

114. SUF [4Fe-4S] Reduction
   Flavin adenine dinucleotide reduced + 2 H+ + SufBCD with two bound [2Fe-2S] clusters → Flavin adenine dinucleotide oxidized + SufBCD with bound [4Fe-4S] cluster  (cytosol)
   Genes: WP_009582769.1 and WP_009582772.1 and WP_040497392.1

115. SUF [4Fe-4S] Transfer
   4 H+ + SufBCD with bound [4Fe-4S] cluster → [4Fe-4S] iron-sulfur cluster + SufBCD scaffold complex  (cytosol)

116. Iron-sulfur cluster damage (peroxide, spontaneous)
   2 [4Fe-4S] iron-sulfur cluster + 2 H+ + Hydrogen peroxide → 2 [3Fe-4S] damaged iron-sulfur cluster + 2 Fe3+ + 2 H2O  (cytosol)
   Genes: none (spontaneous)

117. Iron-sulfur cluster repair
   [3Fe-4S] damaged iron-sulfur cluster + Fe2+ → [4Fe-4S] iron-sulfur cluster  (cytosol)
   Genes: WP_009580743.1

118. SUF Cysteine desulfuration
   L-Cysteine + SufSE sulfur acceptor complex → L-Alanine + SufSE with bound sulfur  (cytosol)
   Genes: WP_009582767.1 and WP_009582768.1

119. 3-methyl-2-oxobutanoate hydroxymethyltransferase, EC 2.1.2.11
   3-Methyl-2-oxobutanoate + H2O + 5,10-Methylenetetrahydrofolate → 2-Dehydropantoate + 5,6,7,8-Tetrahydrofolate  (cytosol)
   Genes: WP_009580205.1

120. 2-dehydropantoate 2-reductase, EC 1.1.1.169
   2-Dehydropantoate + H+ + Nicotinamide adenine dinucleotide phosphate - reduced → Nicotinamide adenine dinucleotide phosphate + (R)-Pantoate  (cytosol)
   Genes: WP_009582692.1

121. NAD diphosphatase, EC 3.6.1.9
   H2O + Nicotinamide adenine dinucleotide → AMP + 2 H+ + NMN  (cytosol)
   Genes: WP_009578655.1 or WP_009579966.1

122. Nicotinamide-nucleotide adenylyltransferase, EC 2.7.7.18
   ATP + H+ + NMN → Nicotinamide adenine dinucleotide + Diphosphate  (cytosol)
   Genes: WP_009580496.1 or WP_040495760.1

123. NAD kinase, EC 2.7.1.23
   ATP + Nicotinamide adenine dinucleotide → ADP + H+ + Nicotinamide adenine dinucleotide phosphate  (cytosol)
   Genes: WP_009580029.1

124. NAD synthase (nh3), EC 6.3.1.5
   ATP + Deamino-NAD+ + Ammonium → AMP + H+ + Nicotinamide adenine dinucleotide + Diphosphate  (cytosol)
   Genes: WP_040496021.1

125. Nicotinamidase, EC 3.5.1.19
   H2O + Nicotinamide → Nicotinate + Ammonium  (cytosol)
   Genes: WP_009578521.1 or WP_009583245.1

126. Nicotinic acid mononucleotide pyrophosphorylase, EC 6.3.4.21
   ATP + H2O + Nicotinate + 5-Phospho-alpha-D-ribose 1-diphosphate → ADP + Nicotinate D-ribonucleotide + Phosphate + Diphosphate  (cytosol)
   Genes: WP_009583246.1

127. Pyridoxal kinase, EC 2.7.1.35
   ATP + Pyridoxal → ADP + H+ + Pyridoxal 5'-phosphate  (cytosol)

128. Ribosylnicotinamide kinase, EC 2.7.1.22
   ATP + N Ribosylnicotinamide C11H15N2O5 → ADP + H+ + NMN  (cytosol)
   Genes: WP_009580496.1

129. (L-seryl)adenylate synthase
   ATP + H+ + L-Serine ⇌ Diphosphate + L-seryl-AMP  (cytosol)
   Genes: WP_009579368.1

130. Tyrosine lyase, EC 4.1.99.19
   S-Adenosyl-L-methionine + Nicotinamide adenine dinucleotide phosphate - reduced + L-Tyrosine → P-Cresol + 5'-Deoxyadenosine + Dehydroglycine + H+ + L-Methionine + Nicotinamide adenine dinucleotide phosphate  (cytosol)
   Genes: WP_009583613.1

Subsystem: Cofactor and Prosthetic Group Biosynthesis